# Chromatin organisation > post-translational histone modification > PRC1 bifunctional histone ubiquitination and methylation reader complex > core components > LHP1-regulatory component ELP1

Organism: Prasinoderma coloniale
Source: MapMan bin assignment (PLAZA 5.0)

Genes assigned to this bin (1):
- PRCOL_00001230

Identifier: 12.3.6.1.5
Parent bin: Chromatin organisation > post-translational histone modification > PRC1 bifunctional histone ubiquitination and methylation reader complex > core components
